Organism: Streptomyces collinus Tu 365. Proteins placed by automatic annotation (unreviewed entries).

Sub-pathway: L-homoserine from L-aspartate
Step 1 of 3: aspartate kinase (EC 2.7.2.4). Genes: B446_20185 (S5V6P2)
  L-aspartate + ATP = 4-phospho-L-aspartate + ADP [RHEA:23776]
Step 2 of 3: aspartate-semialdehyde dehydrogenase (EC 1.2.1.11). Genes: asd (B446_14050, S5URB7), asd (B446_20190, S5VRK8)
  L-aspartate 4-semialdehyde + phosphate + NADP(+) = 4-phospho-L-aspartate + NADPH + H(+) [RHEA:24284]
Step 3 of 3: homoserine dehydrogenase (EC 1.1.1.3). Genes: B446_25095 (S5VV99)
  L-homoserine + NAD(+) = L-aspartate 4-semialdehyde + NADH + H(+) [RHEA:15757]
  L-homoserine + NADP(+) = L-aspartate 4-semialdehyde + NADPH + H(+) [RHEA:15761]

Sub-pathway: L-methionine from L-homocysteine (MetH route)
Step 1 of 1: methionine synthase (EC 2.1.1.13). Genes: B446_08555 (S5VJC6)
  (6S)-5-methyl-5,6,7,8-tetrahydrofolate + L-homocysteine = (6S)-5,6,7,8-tetrahydrofolate + L-methionine [RHEA:11172]

Pathway: L-methionine biosynthesis via de novo pathway (amino-acid biosynthesis) in Streptomyces collinus Tu 365.
